A KEGG organism pathway
Organism: Minisyncoccus archaeiphilus (Prokaryotes > Bacteria > Bacteria incertae sedis > Minisyncoccus)
Genes are placed on KEGG's reference pathway by orthology. The organism may not use every step.
Only part of this genome's gene assignments is listed here.

Reactions
UDP-N-acetyl-alpha-D-glucosamine => UDP-N-acetyl-3-(1-carboxyvinyl)-D-glucosamine. Phosphoenolpyruvate + UDP-N-acetyl-alpha-D-glucosamine <=> UDP-N-acetyl-3-(1-carboxyvinyl)-D-glucosamine + Orthophosphate (R00660, EC 2.5.1.7). Catalysed by UDP-N-acetylglucosamine 1-carboxyvinyltransferase: murA (MNSC_09290).
UDP-N-acetyl-3-(1-carboxyvinyl)-D-glucosamine => UDP-N-acetylmuramate. UDP-N-acetylmuramate + NAD+ <=> UDP-N-acetyl-3-(1-carboxyvinyl)-D-glucosamine + NADH + H+ (R03191, EC 1.3.1.98). Catalysed by UDP-N-acetylmuramate dehydrogenase: murB (MNSC_12520).
UDP-N-acetylmuramate => UDP-N-acetylmuramoyl-L-alanine. ATP + UDP-N-acetylmuramate + L-Alanine <=> ADP + Orthophosphate + UDP-N-acetylmuramoyl-L-alanine (R03193, EC 6.3.2.8). Catalysed by UDP-N-acetylmuramate--alanine ligase: murC (MNSC_06730).
UDP-N-acetylmuramoyl-L-alanine => UDP-N-acetylmuramoyl-L-alanyl-D-glutamate. ATP + UDP-N-acetylmuramoyl-L-alanine + D-Glutamate <=> ADP + Orthophosphate + UDP-N-acetylmuramoyl-L-alanyl-D-glutamate (R02783, EC 6.3.2.9). Catalysed by UDP-N-acetylmuramoylalanine--D-glutamate ligase: murD (MNSC_06660).
UDP-N-acetylmuramoyl-L-alanyl-gamma-D-glutamyl-L-lysine + D-Alanyl-D-alanine => UDPMurNAc(oyl-L-Ala-D-gamma-Glu-L-Lys-D-Ala-D-Ala). ATP + UDP-N-acetylmuramoyl-L-alanyl-gamma-D-glutamyl-L-lysine + D-Alanyl-D-alanine <=> ADP + Orthophosphate + UDPMurNAc(oyl-L-Ala-D-gamma-Glu-L-Lys-D-Ala-D-Ala) (R04573, EC 6.3.2.10). Catalysed by UDP-N-acetylmuramoyl-tripeptide--D-alanyl-D-alanine ligase: MNSC_07330.
UDPMurNAc(oyl-L-Ala-D-gamma-Glu-L-Lys-D-Ala-D-Ala) + di-trans,poly-cis-Undecaprenyl phosphate => MurAc(oyl-L-Ala-D-gamma-Glu-L-Lys-D-Ala-D-Ala)-diphospho-undecaprenol. UDPMurNAc(oyl-L-Ala-D-gamma-Glu-L-Lys-D-Ala-D-Ala) + di-trans,poly-cis-Undecaprenyl phosphate <=> UMP + MurAc(oyl-L-Ala-D-gamma-Glu-L-Lys-D-Ala-D-Ala)-diphospho-undecaprenol (R05629, EC 2.7.8.13). Catalysed by phospho-N-acetylmuramoyl-pentapeptide-transferase: MNSC_06680.
MurAc(oyl-L-Ala-D-gamma-Glu-L-Lys-D-Ala-D-Ala)-diphospho-undecaprenol => Undecaprenyl-diphospho-N-acetylmuramoyl-(N-acetylglucosamine)-L-alanyl-gamma-D-glutamyl-L-lysyl-D-alanyl-D-alanine. MurAc(oyl-L-Ala-D-gamma-Glu-L-Lys-D-Ala-D-Ala)-diphospho-undecaprenol + UDP-N-acetyl-alpha-D-glucosamine <=> Undecaprenyl-diphospho-N-acetylmuramoyl-(N-acetylglucosamine)-L-alanyl-gamma-D-glutamyl-L-lysyl-D-alanyl-D-alanine + UDP (R05662, EC 2.4.1.227). Catalysed by UDP-N-acetylglucosamine--N-acetylmuramyl-(pentapeptide) pyrophosphoryl-undecaprenol N-acetylglucosamine transferase: murG (MNSC_06630).
UDP-N-acetylmuramoyl-L-alanyl-D-glutamate => UDP-N-acetylmuramoyl-L-alanyl-gamma-D-glutamyl-meso-2,6-diaminopimelate. ATP + UDP-N-acetylmuramoyl-L-alanyl-D-glutamate + meso-2,6-Diaminoheptanedioate <=> ADP + Orthophosphate + UDP-N-acetylmuramoyl-L-alanyl-gamma-D-glutamyl-meso-2,6-diaminopimelate (R02788, EC 6.3.2.13). Catalysed by UDP-N-acetylmuramoyl-L-alanyl-D-glutamate--2,6-diaminopimelate ligase: MNSC_10610.
UDP-N-acetylmuramoyl-L-alanyl-gamma-D-glutamyl-meso-2,6-diaminopimelate + D-Alanyl-D-alanine => UDP-N-acetylmuramoyl-L-alanyl-D-glutamyl-6-carboxy-L-lysyl-D-alanyl-D-alanine. ATP + UDP-N-acetylmuramoyl-L-alanyl-gamma-D-glutamyl-meso-2,6-diaminopimelate + D-Alanyl-D-alanine <=> ADP + Orthophosphate + UDP-N-acetylmuramoyl-L-alanyl-D-glutamyl-6-carboxy-L-lysyl-D-alanyl-D-alanine (R04617, EC 6.3.2.10). Catalysed by UDP-N-acetylmuramoyl-tripeptide--D-alanyl-D-alanine ligase: MNSC_07330.
UDP-N-acetylmuramoyl-L-alanyl-D-glutamyl-6-carboxy-L-lysyl-D-alanyl-D-alanine + di-trans,poly-cis-Undecaprenyl phosphate => Undecaprenyl-diphospho-N-acetylmuramoyl-L-alanyl-D-glutamyl-meso-2,6-diaminopimeloyl-D-alanyl-D-alanine. UDP-N-acetylmuramoyl-L-alanyl-D-glutamyl-6-carboxy-L-lysyl-D-alanyl-D-alanine + di-trans,poly-cis-Undecaprenyl phosphate <=> UMP + Undecaprenyl-diphospho-N-acetylmuramoyl-L-alanyl-D-glutamyl-meso-2,6-diaminopimeloyl-D-alanyl-D-alanine (R05630, EC 2.7.8.13). Catalysed by phospho-N-acetylmuramoyl-pentapeptide-transferase: MNSC_06680.
Undecaprenyl-diphospho-N-acetylmuramoyl-L-alanyl-D-glutamyl-meso-2,6-diaminopimeloyl-D-alanyl-D-alanine => Undecaprenyl-diphospho-N-acetylmuramoyl-(N-acetylglucosamine)-L-alanyl-D-glutamyl-meso-2,6-diaminopimeloyl-D-alanyl-D-alanine. Undecaprenyl-diphospho-N-acetylmuramoyl-L-alanyl-D-glutamyl-meso-2,6-diaminopimeloyl-D-alanyl-D-alanine + UDP-N-acetyl-alpha-D-glucosamine <=> Undecaprenyl-diphospho-N-acetylmuramoyl-(N-acetylglucosamine)-L-alanyl-D-glutamyl-meso-2,6-diaminopimeloyl-D-alanyl-D-alanine + UDP (R05032, EC 2.4.1.227). Catalysed by UDP-N-acetylglucosamine--N-acetylmuramyl-(pentapeptide) pyrophosphoryl-undecaprenol N-acetylglucosamine transferase: murG.
UDP-N-acetyl-alpha-D-muramoyl-L-alanyl-L-glutamate => UDP-N-acetylmuramoyl-L-alanyl-D-glutamate. ATP + UDP-N-acetyl-alpha-D-muramoyl-L-alanyl-L-glutamate + H2O <=> AMP + Diphosphate + UDP-N-acetylmuramoyl-L-alanyl-D-glutamate (R12271, EC 5.1.1.23). Catalysed by UDP-N-acetyl-alpha-D-muramoyl-L-alanyl-L-glutamate epimerase: murL (MNSC_06670).
UDP-N-acetyl-3-(1-carboxyvinyl)-D-glucosamine => UDP-N-acetylmuramate. UDP-N-acetylmuramate + NADP+ <=> UDP-N-acetyl-3-(1-carboxyvinyl)-D-glucosamine + NADPH + H+ (R03192, EC 1.3.1.98). Catalysed by UDP-N-acetylmuramate dehydrogenase: murB.
di-trans,poly-cis-Undecaprenyl diphosphate => di-trans,poly-cis-Undecaprenyl phosphate. di-trans,poly-cis-Undecaprenyl diphosphate + H2O <=> di-trans,poly-cis-Undecaprenyl phosphate + Orthophosphate (R05627, EC 3.6.1.27). Catalysed by undecaprenyl-diphosphatase: MNSC_03340.

Other genes on the map
MNSC_04360: cell division protein FtsI (penicillin-binding protein 3) [K03587; EC 3.4.16.4]
ftsW (MNSC_06650): peptidoglycan glycosyltransferase [K03588; EC 2.4.99.28]
pbpC (MNSC_11050): penicillin-binding protein 1C [K05367; EC 2.4.99.28]
mrdA (MNSC_07420): penicillin-binding protein 2 [K05515; EC 3.4.16.4]
rodA (MNSC_02850): peptidoglycan glycosyltransferase [K05837; EC 2.4.99.28]

The pathway described above: Peptidoglycan biosynthesis - Minisyncoccus archaeiphilus
KEGG pathway marw00550
Class: Metabolism > Glycan biosynthesis and metabolism
